Organism: Gonapodya prolifera JEL478. Proteins placed by automatic annotation (unreviewed entries).

Sub-pathway: sn-glycerol 3-phosphate from glycerol
Step 1 of 1: glycerol kinase (EC 2.7.1.30). Genes: M427DRAFT_109136 (A0A139ARN4)
  glycerol + ATP = sn-glycerol 3-phosphate + ADP + H(+) [RHEA:21644]

Pathway: glycerol degradation via glycerol kinase pathway (polyol metabolism) in Gonapodya prolifera JEL478.
